A KEGG organism pathway
Organism: Xanthomonas cucurbitae (Prokaryotes > Bacteria > other Gammaproteobacteria > Xanthomonas)
Projected from a reference pathway through KEGG orthologs, so not all of it need apply to this organism.
Only part of this genome's gene assignments is listed here.

## Interactions and regulation (reference wiring, genes placed by orthology)
- Key: -> activation, -| inhibition, => induced expression, =| repressed expression, --- binding, -+- dissociation, ..> indirect effect, -/- lost interaction, ... state change.
- EBN15_13335 [ampC] -| beta-Lactam antibiotics
- beta-Lactam antibiotics -| EBN15_15025 [mrcA]; mrdA; EBN15_02950 [ftsI]; the complex of EBN15_09830 [acrB]/EBN15_14700 [acrB] + EBN15_09835 [acrA]/EBN15_11060 [acrA]/EBN15_14705 [acrA] + EBN15_15490 [tolC]
- beta-Lactam antibiotics -> EBN15_18310 [ampG] (indirect effect)
- EBN15_18310 [ampG] -> EBN15_05580 [nagZ] (indirect effect)
- bla -| beta-Lactam antibiotics

## Genes
- EBN15_05580: beta-N-acetylhexosaminidase [K01207; EC 3.2.1.52]
- EBN15_13335: serine hydrolase [K01467; EC 3.5.2.6]
- EBN15_09835: efflux RND transporter periplasmic adaptor subunit [K03585]
- EBN15_11060: efflux RND transporter periplasmic adaptor subunit [K03585]
- EBN15_14705: efflux RND transporter periplasmic adaptor subunit [K03585]
- EBN15_02950: penicillin-binding protein 2 [K03587; EC 3.4.16.4]
- EBN15_15025: penicillin-binding protein 1A [K05366; EC 2.4.99.28, 3.4.16.4]
- mrdA (EBN15_16155): penicillin-binding protein 2 [K05515; EC 3.4.16.4]
- EBN15_18310: MFS transporter [K08218]
- EBN15_15490: hypothetical protein [K12340]
- bla (EBN15_13880): class A beta-lactamase [K17836; EC 3.5.2.6]
- EBN15_09830: multidrug efflux RND transporter permease subunit [K18138]
- EBN15_14700: efflux RND transporter permease subunit [K18138]

The pathway described above: beta-Lactam resistance - Xanthomonas cucurbitae
KEGG pathway xcz01501
Class: Human Diseases > Drug resistance: antimicrobial

The beta-lactam antibiotics are the most widely used group of antibiotics, which exert their effect by interfering with the structural crosslinking of peptidoglycans in bacterial cell walls. Over the past decades, a rapid increase in the number of beta-lactam-resistant clinical isolates is observed. Bacterial resistance to beta-lactam antibiotics can be achieved by any of the following strategies: producing inactivating enzymes called beta-lactamases, altering the beta-lactam targets of penicillin-binding proteins (PBPs), reducing transport of beta-lactams into the periplasmic space via changes in porins, and using the mechanisms for exclusion of beta-lactams by way of efflux pumps. Resistance may result from intrinsic properties of organisms, through gene mutations, and through plasmid- and transposon-specified genes.

## Modules complete in this genome
- beta-Lactam resistance, Bla system (M00627)
